Organism: Actinidia chinensis
Source: MapMan bin assignment (PLAZA 5.0)

Genes assigned to this bin (3):
- Actinidia02187
- Actinidia10860
- Actinidia25904

MapMan bin: Multi-process regulation > Programmed Cell Death (PCD) system > PCD suppressor (BI-1)
Identifier: 27.2.3
Parent bin: Multi-process regulation > Programmed Cell Death (PCD) system
